Photosynthesis > photophosphorylation > cytochrome b6/f complex > assembly > assembly factor (HCF164)
Physcomitrium patens, MapMan bin assignment (PLAZA 5.0)

Identifier: 1.1.2.9.5
Parent bin: Photosynthesis > photophosphorylation > cytochrome b6/f complex > assembly

Genes assigned to this bin (1):
- LOC112275382 (thioredoxin-like protein HCF164, chloroplastic)
